# Inositol phosphate metabolism - Osmerus eperlanus (European smelt)
KEGG pathway oep00562
Organism: Osmerus eperlanus (European smelt) (Eukaryotes > Animals > Fishes > other Teleostei)
The steps and any description are KEGG's general ones. This genome's genes are matched to them by orthology.
Class: Metabolism > Carbohydrate metabolism

## Inositol phosphate metabolism, PI=> PIP2 => Ins(1,4,5)P3 => Ins(1,3,4,5)P4 (module M00130, complete in this genome)
1. 1-Phosphatidyl-D-myo-inositol => 1-Phosphatidyl-1D-myo-inositol 4-phosphate. ATP + 1-Phosphatidyl-D-myo-inositol <=> ADP + 1-Phosphatidyl-1D-myo-inositol 4-phosphate (R03361, EC 2.7.1.67). Catalysed by phosphatidylinositol 4-kinase A: 134012298, pi4kaa (134038946); phosphatidylinositol 4-kinase type 2: pi4k2a (134016492), 134021883, pi4k2b (134033775); phosphatidylinositol 4-kinase B: pi4kb (134023061), 134040621.
2. 1-Phosphatidyl-1D-myo-inositol 4-phosphate => 1-Phosphatidyl-D-myo-inositol 4,5-bisphosphate. ATP + 1-Phosphatidyl-1D-myo-inositol 4-phosphate <=> ADP + 1-Phosphatidyl-D-myo-inositol 4,5-bisphosphate (R03469, EC 2.7.1.68). Catalysed by 1-phosphatidylinositol-4-phosphate 5-kinase: pip5k1ca (134010817), pip5k1bb (134015264), 134023704, pip5k1ba (134034075), 134036189, 134040554; phosphatidylinositol-4-phosphate 5-kinase-like protein 1: 134015370, pip5kl1 (134038786).
3. 1-Phosphatidyl-D-myo-inositol 4,5-bisphosphate => D-myo-Inositol 1,4,5-trisphosphate. 1-Phosphatidyl-D-myo-inositol 4,5-bisphosphate + H2O <=> D-myo-Inositol 1,4,5-trisphosphate + 1,2-Diacyl-sn-glycerol (R03435, EC 3.1.4.11). Catalysed by phosphatidylinositol phospholipase C, gamma-1: plcg1 (134018465); phosphatidylinositol phospholipase C, delta: plcd3a (134007418), plcd4a (134007455), plcd3b (134031489), plcd1b (134036491); phosphatidylinositol phospholipase C, beta: plcb1 (134007502), plcb3 (134016748), plcb1l (134025170), 134025172, plcb2 (134026688); phosphatidylinositol phospholipase C, gamma-2: plcg2 (134020882); phosphatidylinositol phospholipase C, epsilon: 134022755, plce1 (134031354); phosphatidylinositol phospholipase C, zeta: 134021582; phosphatidylinositol phospholipase C, eta: plch2a (134019127), plch2b (134020075), 134029432.
4. D-myo-Inositol 1,4,5-trisphosphate => 1D-myo-Inositol 1,3,4,5-tetrakisphosphate. ATP + D-myo-Inositol 1,4,5-trisphosphate <=> ADP + 1D-myo-Inositol 1,3,4,5-tetrakisphosphate (R03433, EC 2.7.1.127). Catalysed by 1D-myo-inositol-triphosphate 3-kinase: itpkb (134024600), itpka (134027104), itpkcb (134028608), itpkca (134039246).

## Inositol phosphate metabolism, Ins(1,3,4)P3 => phytate (module M00132, complete in this genome)
1. 1D-myo-Inositol 1,3,4-trisphosphate => 1D-myo-Inositol 1,3,4,6-tetrakisphosphate. ATP + 1D-myo-Inositol 1,3,4-trisphosphate <=> ADP + 1D-myo-Inositol 1,3,4,6-tetrakisphosphate (R03429, EC 2.7.1.159). Catalysed by inositol-1,3,4-trisphosphate 5/6-kinase / inositol-tetrakisphosphate 1-kinase: itpk1a (134024765), itpk1b (134027160), 134029528.
2. 1D-myo-Inositol 1,3,4,6-tetrakisphosphate => 1D-myo-Inositol 1,3,4,5,6-pentakisphosphate. ATP + 1D-myo-Inositol 1,3,4,6-tetrakisphosphate <=> ADP + 1D-myo-Inositol 1,3,4,5,6-pentakisphosphate (R03478, EC 2.7.1.140). Catalysed by inositol-polyphosphate multikinase: ipmkb (134031829).
3. 1D-myo-Inositol 1,3,4,5,6-pentakisphosphate => Phytic acid. Phytic acid + ADP <=> 1D-myo-Inositol 1,3,4,5,6-pentakisphosphate + ATP (R05202, EC 2.7.1.158). Catalysed by inositol-pentakisphosphate 2-kinase: ippk (134018905).

## Inositol phosphate metabolism, Ins(1,3,4,5)P4 => Ins(1,3,4)P3 => myo-inositol (module M00131, partly present)
1. 1D-myo-Inositol 1,3,4,5-tetrakisphosphate => 1D-myo-Inositol 1,3,4-trisphosphate. 1D-myo-Inositol 1,3,4,5-tetrakisphosphate + H2O <=> 1D-myo-Inositol 1,3,4-trisphosphate + Orthophosphate (R03430, EC 3.1.3.56). Catalysed by inositol polyphosphate 5-phosphatase INPP5A: inpp5l (134012238), inpp5a (134022395); inositol polyphosphate 5-phosphatase INPP5J/K: inpp5jb (134012147), inpp5ka (134029242), inpp5ja (134034259), inpp5kb (134039796).
2. 1D-myo-Inositol 1,3,4-trisphosphate => D-myo-Inositol 3,4-bisphosphate. 1D-myo-Inositol 1,3,4-trisphosphate + H2O <=> D-myo-Inositol 3,4-bisphosphate + Orthophosphate (R03427, EC 3.1.3.57). Catalysed by inositol polyphosphate 1-phosphatase: inpp1 (134025184).
3. D-myo-Inositol 3,4-bisphosphate => 1D-myo-Inositol 3-phosphate. Reaction R04372. No gene is listed for this step.
4. 1D-myo-Inositol 3-phosphate => myo-Inositol. 1D-myo-Inositol 3-phosphate + H2O <=> myo-Inositol + Orthophosphate (R01187, EC 3.1.3.25). Catalysed by myo-inositol-1(or 4)-monophosphatase: 134035203, impa1 (134036026).

## Further reactions
1-Phosphatidyl-D-myo-inositol => Inositol 1-phosphate. 1-Phosphatidyl-D-myo-inositol + H2O <=> Inositol 1-phosphate + 1,2-Diacyl-sn-glycerol (R03332, EC 3.1.4.11, 4.6.1.13). Catalysed by phosphatidylinositol phospholipase C, gamma-1: plcg1; 1-phosphatidylinositol phosphodiesterase: 134035031, si:dkey-266f7.9 (134040928); phosphatidylinositol phospholipase C, delta: plcd3a, plcd4a, plcd3b, plcd1b; phosphatidylinositol phospholipase C, beta: plcb1, plcb3, plcb1l, 134025172, plcb2; phosphatidylinositol phospholipase C, gamma-2: plcg2; phosphatidylinositol phospholipase C, epsilon: 134022755, plce1; phosphatidylinositol phospholipase C, zeta: 134021582; phosphatidylinositol phospholipase C, eta: plch2a, plch2b, 134029432.
Inositol 1-phosphate => myo-Inositol. Inositol 1-phosphate + H2O <=> myo-Inositol + Orthophosphate (R01185, EC 3.1.3.25). Catalysed by myo-inositol-1(or 4)-monophosphatase: 134035203, impa1.
3-Oxopropanoate => Acetyl-CoA. 3-Oxopropanoate + CoA + NAD+ <=> Acetyl-CoA + CO2 + NADH + H+ (R00705, EC 1.2.1.18, 1.2.1.27). Catalysed by malonate-semialdehyde dehydrogenase (acetylating) / methylmalonate-semialdehyde dehydrogenase: 134024742, aldh6a1 (134026920).
3-Oxopropanoate => Acetyl-CoA. 3-Oxopropanoate + CoA + NADP+ <=> Acetyl-CoA + CO2 + NADPH + H+ (R00706, EC 1.2.1.18). Catalysed by malonate-semialdehyde dehydrogenase (acetylating) / methylmalonate-semialdehyde dehydrogenase: 134024742, aldh6a1.
Glycerone phosphate => D-Glyceraldehyde 3-phosphate. D-Glyceraldehyde 3-phosphate <=> Glycerone phosphate (R01015, EC 5.3.1.1). Catalysed by triosephosphate isomerase (TIM): tpi1b (134023554).
myo-Inositol => D-Glucuronate. myo-Inositol + Oxygen <=> D-Glucuronate + H2O (R01184, EC 1.13.99.1). Catalysed by inositol oxygenase: 134021166.
myo-Inositol => 1-Phosphatidyl-D-myo-inositol. CDP-diacylglycerol + myo-Inositol <=> CMP + 1-Phosphatidyl-D-myo-inositol (R01802, EC 2.7.8.11). Catalysed by CDP-diacylglycerol--inositol 3-phosphatidyltransferase: cdipt (134014230).
1-Phosphatidyl-D-myo-inositol => 1-Phosphatidyl-1D-myo-inositol 3-phosphate. ATP + 1-Phosphatidyl-D-myo-inositol <=> ADP + 1-Phosphatidyl-1D-myo-inositol 3-phosphate (R03362, EC 2.7.1.137, 2.7.1.154). Catalysed by phosphatidylinositol 3-kinase: pik3c3 (134009752); phosphatidylinositol-4-phosphate 3-kinase: pik3c2a (134021352), pik3c2g (134021557), pik3c2b (134031815).
1-Phosphatidyl-1D-myo-inositol 3-phosphate => 1-Phosphatidyl-D-myo-inositol. 1-Phosphatidyl-1D-myo-inositol 3-phosphate + H2O <=> 1-Phosphatidyl-D-myo-inositol + Orthophosphate (R03363, EC 3.1.3.64, 3.1.3.67). Catalysed by myotubularin: mtm1 (134009543); phosphatidylinositol-3,4,5-trisphosphate 3-phosphatase and dual-specificity protein phosphatase PTEN: 134022338, ptenb (134030751).
Phosphatidylinositol-3,4,5-trisphosphate => 1-Phosphatidyl-D-myo-inositol 4,5-bisphosphate. Phosphatidylinositol-3,4,5-trisphosphate + H2O <=> 1-Phosphatidyl-D-myo-inositol 4,5-bisphosphate + Orthophosphate (R04513, EC 3.1.3.67). Catalysed by phosphatidylinositol-3,4,5-trisphosphate 3-phosphatase and dual-specificity protein phosphatase PTEN: 134022338, ptenb.
1-Phosphatidyl-D-myo-inositol 4,5-bisphosphate => 1-Phosphatidyl-1D-myo-inositol 4-phosphate. 1-Phosphatidyl-D-myo-inositol 4,5-bisphosphate + H2O <=> 1-Phosphatidyl-1D-myo-inositol 4-phosphate + Orthophosphate (R04404, EC 3.1.3.36). Catalysed by inositol polyphosphate 5-phosphatase INPP5B/F: inpp5b (134023458), ocrl (134033031); inositol polyphosphate 5-phosphatase INPP5E: inpp5e (134011697); synaptojanin: synj1 (134013660).
1-Phosphatidyl-1D-myo-inositol 4-phosphate => 1-Phosphatidyl-1D-myo-inositol 3,4-bisphosphate. ATP + 1-Phosphatidyl-1D-myo-inositol 4-phosphate <=> ADP + 1-Phosphatidyl-1D-myo-inositol 3,4-bisphosphate (R05795, EC 2.7.1.154). Catalysed by phosphatidylinositol-4-phosphate 3-kinase: pik3c2a, pik3c2g, pik3c2b.
1-Phosphatidyl-1D-myo-inositol 3-phosphate => 1-Phosphatidyl-1D-myo-inositol 3,5-bisphosphate. ATP + 1-Phosphatidyl-1D-myo-inositol 3-phosphate <=> ADP + 1-Phosphatidyl-1D-myo-inositol 3,5-bisphosphate (R05802, EC 2.7.1.150). Catalysed by 1-phosphatidylinositol-3-phosphate 5-kinase: pikfyve (134017357).
1-Phosphatidyl-1D-myo-inositol 3,5-bisphosphate => 1-Phosphatidyl-1D-myo-inositol 5-phosphate. 1-Phosphatidyl-1D-myo-inositol 3,5-bisphosphate + H2O <=> 1-Phosphatidyl-1D-myo-inositol 5-phosphate + Orthophosphate (R10928, EC 3.1.3.95). Catalysed by myotubularin: mtm1; myotubularin-related protein 1/2: mtmr2 (134013701), 134016776; myotubularin-related protein 3/4: mtmr3 (134015449), mtmr4 (134039279); myotubularin-related protein 6/7/8: mtmr7a (134032972), mtmr6 (134034928), 134038508, mtmr8 (134039698); myotubularin-related protein 14: mtmr14 (134017079).
1-Phosphatidyl-1D-myo-inositol 5-phosphate => 1-Phosphatidyl-D-myo-inositol 4,5-bisphosphate. ATP + 1-Phosphatidyl-1D-myo-inositol 5-phosphate <=> ADP + 1-Phosphatidyl-D-myo-inositol 4,5-bisphosphate (R05803, EC 2.7.1.149). Catalysed by 1-phosphatidylinositol-5-phosphate 4-kinase: 134008436, pip4k2ca (134018645), 134024481, pip4k2aa (134034676).
1-Phosphatidyl-D-myo-inositol 4,5-bisphosphate => Phosphatidylinositol-3,4,5-trisphosphate. ATP + 1-Phosphatidyl-D-myo-inositol 4,5-bisphosphate <=> ADP + Phosphatidylinositol-3,4,5-trisphosphate (R04545, EC 2.7.1.153). Catalysed by phosphatidylinositol-4,5-bisphosphate 3-kinase catalytic subunit alpha/beta/delta: pik3cd (134019409), pik3cb (134028760), 134036223; phosphatidylinositol-4,5-bisphosphate 3-kinase catalytic subunit gamma: pik3cg (134037992).
Phosphatidylinositol-3,4,5-trisphosphate => 1-Phosphatidyl-1D-myo-inositol 3,4-bisphosphate. Phosphatidylinositol-3,4,5-trisphosphate + H2O <=> 1-Phosphatidyl-1D-myo-inositol 3,4-bisphosphate + Orthophosphate (R09827, EC 3.1.3.36, 3.1.3.86). Catalysed by inositol polyphosphate 5-phosphatase INPP5B/F: inpp5b, ocrl; phosphatidylinositol-3,4,5-trisphosphate 5-phosphatase 1: inpp5d (134011291); phosphatidylinositol-3,4,5-trisphosphate 5-phosphatase 2: inppl1a (134028715), inppl1b (134032412); inositol polyphosphate 5-phosphatase INPP5E: inpp5e; synaptojanin: synj1.
1-Phosphatidyl-1D-myo-inositol 3,5-bisphosphate => 1-Phosphatidyl-1D-myo-inositol 3-phosphate. 1-Phosphatidyl-1D-myo-inositol 3,5-bisphosphate + H2O <=> 1-Phosphatidyl-1D-myo-inositol 3-phosphate + Orthophosphate (R12124, EC 3.1.3.-). Catalysed by phosphatidylinositol 3,5-bisphosphate 5-phosphatase: fig4a (134024842).
1-Phosphatidyl-1D-myo-inositol 4-phosphate => 1-Phosphatidyl-D-myo-inositol. 1-Phosphatidyl-1D-myo-inositol 4-phosphate + H2O <=> 1-Phosphatidyl-D-myo-inositol + Orthophosphate (R11680, EC 3.1.3.-). Catalysed by phosphatidylinositol 4-phosphatase: sacm1la (134007081), 134024062; phosphatidylinositol 4-phosphatase: inpp5f (134022444).
D-myo-Inositol 1,4,5-trisphosphate => 1D-myo-Inositol 1,4-bisphosphate. D-myo-Inositol 1,4,5-trisphosphate + H2O <=> 1D-myo-Inositol 1,4-bisphosphate + Orthophosphate (R03394, EC 3.1.3.56). Catalysed by inositol polyphosphate 5-phosphatase INPP5A: inpp5l, inpp5a; inositol polyphosphate 5-phosphatase INPP5J/K: inpp5jb, inpp5ka, inpp5ja, inpp5kb.
1D-myo-Inositol 1,4-bisphosphate => myo-Inositol 4-phosphate. 1D-myo-Inositol 1,4-bisphosphate + H2O <=> myo-Inositol 4-phosphate + Orthophosphate (R03393, EC 3.1.3.57). Catalysed by inositol polyphosphate 1-phosphatase: inpp1.
myo-Inositol 4-phosphate => myo-Inositol. myo-Inositol 4-phosphate + H2O <=> myo-Inositol + Orthophosphate (R01186, EC 3.1.3.25). Catalysed by myo-inositol-1(or 4)-monophosphatase: 134035203, impa1.
D-myo-Inositol 1,4,5-trisphosphate => 1D-myo-Inositol 1,4,5,6-tetrakisphosphate. ATP + D-myo-Inositol 1,4,5-trisphosphate <=> ADP + 1D-myo-Inositol 1,4,5,6-tetrakisphosphate (R05800, EC 2.7.1.151). Catalysed by inositol-polyphosphate multikinase: ipmkb.
1D-myo-Inositol 1,4,5,6-tetrakisphosphate => 1D-myo-Inositol 1,3,4,5,6-pentakisphosphate. ATP + 1D-myo-Inositol 1,4,5,6-tetrakisphosphate <=> ADP + 1D-myo-Inositol 1,3,4,5,6-pentakisphosphate (R05801, EC 2.7.1.151). Catalysed by inositol-polyphosphate multikinase: ipmkb.
1D-myo-Inositol 1,3,4,5-tetrakisphosphate => D-myo-Inositol 1,4,5-trisphosphate. 1D-myo-Inositol 1,3,4,5-tetrakisphosphate + H2O <=> D-myo-Inositol 1,4,5-trisphosphate + Orthophosphate (R03434, EC 3.1.3.62). Catalysed by multiple inositol-polyphosphate phosphatase / 2,3-bisphosphoglycerate 3-phosphatase: 134022336, minpp1b (134031592).
1D-myo-Inositol 1,3,4-trisphosphate => 1D-myo-Inositol 1,3,4,5-tetrakisphosphate. ATP + 1D-myo-Inositol 1,3,4-trisphosphate <=> ADP + 1D-myo-Inositol 1,3,4,5-tetrakisphosphate (R03428, EC 2.7.1.159). Catalysed by inositol-1,3,4-trisphosphate 5/6-kinase / inositol-tetrakisphosphate 1-kinase: itpk1a, itpk1b, 134029528.
Phytic acid => 1-Diphosinositol pentakisphosphate. ATP + Phytic acid <=> ADP + 1-Diphosinositol pentakisphosphate (R05799, EC 2.7.4.24). Catalysed by inositol-hexakisphosphate/diphosphoinositol-pentakisphosphate 1-kinase: 134021048, ppip5k1a (134028522), ppip5k2 (134038818).
1-Diphosinositol pentakisphosphate => 1D-myo-Inositol 1,5-bis(diphosphate) 2,3,4,6-tetrakisphosphate. ATP + 1-Diphosinositol pentakisphosphate <=> ADP + 1D-myo-Inositol 1,5-bis(diphosphate) 2,3,4,6-tetrakisphosphate (R10548, EC 2.7.4.21). Catalysed by inositol-hexakisphosphate 5-kinase: 134021366, ip6k2b (134023138), ip6k1 (134027849).
Phytic acid => 5-PP-InsP5. ATP + Phytic acid <=> ADP + 5-PP-InsP5 (R09087, EC 2.7.4.21). Catalysed by inositol-hexakisphosphate 5-kinase: 134021366, ip6k2b, ip6k1.
5-PP-InsP5 => 1D-myo-Inositol 1,5-bis(diphosphate) 2,3,4,6-tetrakisphosphate. ATP + 5-PP-InsP5 <=> ADP + 1D-myo-Inositol 1,5-bis(diphosphate) 2,3,4,6-tetrakisphosphate (R08964, EC 2.7.4.24). Catalysed by inositol-hexakisphosphate/diphosphoinositol-pentakisphosphate 1-kinase: 134021048, ppip5k1a, ppip5k2.
D-myo-Inositol 1,3-bisphosphate => Inositol 1-phosphate. D-myo-Inositol 1,3-bisphosphate + H2O <=> Inositol 1-phosphate + Orthophosphate (R03330, EC 3.1.3.64). Catalysed by myotubularin: mtm1.
1D-myo-Inositol 3,4,5,6-tetrakisphosphate <=> 1D-myo-Inositol 1,3,4,5,6-pentakisphosphate. ATP + 1D-myo-Inositol 3,4,5,6-tetrakisphosphate <=> ADP + 1D-myo-Inositol 1,3,4,5,6-pentakisphosphate (R03479, EC 2.7.1.134). Catalysed by inositol-1,3,4-trisphosphate 5/6-kinase / inositol-tetrakisphosphate 1-kinase: itpk1a, itpk1b, 134029528.

## Modules complete in this genome
Inositol phosphate metabolism, PI=> PIP2 => Ins(1,4,5)P3 => Ins(1,3,4,5)P4 (M00130)
Inositol phosphate metabolism, Ins(1,3,4)P3 => phytate (M00132)
